# RNA biosynthesis > RNA polymerase I-dependent transcription > transcription termination factor (TTF1)

Organism: Malus domestica
Source: MapMan bin assignment (PLAZA 5.0)

Genes assigned to this bin (1):
- MD04G1037700

Identifier: 15.2.6
Parent bin: RNA biosynthesis > RNA polymerase I-dependent transcription
